Limnobacter_thiooxidans (zimmermann-kogadeeva-group/Practical_Metabolic_modelling): Energy Metabolism
Organism: Limnobacter thiooxidans
4 reactions and 3 genes.
The model file names no subsystems; reactions are grouped by the subsystem or pathway that their identifiers have in BiGG, VMH, KEGG or MetaCyc, so a group may be only a fragment of its pathway.

- 2 Ferrocytochrome C [cytosol] + 4 H+ [cytosol] + 0.5 O2 [cytosol] → 2 Ferricytochrome c [cytosol] + H2O [cytosol] + 2 H+ [periplasm]. Cytochrome-c oxidase (2 protons translocated) periplasm (EC 1.9.3.1), no gene assigned.
- 2 Ferricytochrome c [cytosol] + H+ [cytosol] + Menaquinol 8 [cytosol] → 2 Ferrocytochrome C [cytosol] + 3 H+ [periplasm] + Menaquinone 8 [cytosol]. Menaquinone cytochrome oxidoreductase (periplasmic) 3 proton translocated / 2e-, encoded by contig_1_1081.
- Formate [periplasm] + 3 H+ [cytosol] + Menaquinone 8 [cytosol] → CO2 [periplasm] + 2 H+ [periplasm] + Menaquinol 8 [cytosol]. Formate Dehydrogenase (menaquinone-8) (periplasm) 2 protons (EC 1.2.2.1), encoded by contig_1_1397.
- Hydrogen [cytosol] + 2 H+ [cytosol] + Menaquinone 8 [cytosol] → 2 H+ [extracellular space] + Menaquinol 8 [cytosol]. Hydrogenase (menaquinone8: 2 protons), encoded by contig_1_1158.

Genes: contig_1_1081, contig_1_1397, contig_1_1158